Glycogen biosynthesis in Antrihabitans cavernicola

Class: Glycan biosynthesis. Proteins placed by automatic annotation (unreviewed entries).

Member: glucose-1-phosphate adenylyltransferase (EC 2.7.7.27). Genes: glgC (FOY51_12865, A0A5A7SBA3)
  alpha-D-glucose 1-phosphate + ATP + H(+) = ADP-alpha-D-glucose + diphosphate [RHEA:12120]
Member: maltokinase (EC 2.7.1.175). Genes: FOY51_17830 (A0A5A7SAZ2)
  D-maltose + ATP = alpha-maltose 1-phosphate + ADP + H(+) [RHEA:31915]
Other members. Genes: glgB (FOY51_09860, A0A5A7S9G7)
